# Streptomyces globisporus C-1027

Carbohydrate-active enzymes of this genome, by CAZy family (locus or protein name [GenBank protein]).
Taxonomy ID: 1172567
Lineage: cellular organisms; Bacteria; Bacillati; Actinomycetota; Actinomycetes; Kitasatosporales; Streptomycetaceae; Streptomyces; Streptomyces griseus group; Streptomyces albovinaceus subgroup; Streptomyces globisporus
Glycoside Hydrolases (GH) in 105 proteins; GlycosylTransferases (GT) in 60 proteins; Polysaccharide Lyases (PL) in 4 proteins; Carbohydrate Esterases (CE) in 9 proteins; Auxiliary Activitys (AA) in 3 proteins; Carbohydrate-Binding Modules (CBM) in 55 proteins

GH1
  WQO_19665 [ALU95336.1]
  WQO_25600 [ALU96409.1]
  WQO_23375 [ALU95999.1]
  WQO_31410 [ALU97453.1]
  WQO_28120 [ALU96860.1]
  WQO_11845 [ALU93980.1]
GH2
  WQO_02085 [ALU92255.1]
GH2+CBM42
  WQO_02075 [ALU92253.1]
GH3
  WQO_20120 [ALU95416.1]
  WQO_24085 [ALU96131.1]
  WQO_33320 [ALU97801.1]
  WQO_11540 [ALU93928.1]
GH4
  WQO_30320 [ALU97259.1]
  WQO_11110 [ALU93855.1]
GH5
  WQO_33325 [ALU97802.1]
  WQO_24910 [ALU96278.1]
  WQO_28580 [ALU96942.1]
  WQO_24285 [ALU96161.1]
GH6
  WQO_24880 [ALU96272.1]
  WQO_05035 [ALU92764.1]
  WQO_12040 [ALU94015.1]
  WQO_23220 [ALU95973.1]
GH10
  WQO_00370 [ALU91960.1]
GH13
  WQO_00805 [ALU92030.1]
  WQO_08910 [ALU93466.1]
  WQO_25000 [ALU96294.1]
  WQO_25005 [ALU96295.1]
  WQO_28150 [ALU96864.1]
GH13+CBM20
  WQO_08900 [ALU93465.1]
GH13+CBM41+CBM41+CBM48+GH13
  WQO_08895 [ALU93464.1]
GH15
  WQO_07000 [ALU93120.1]
  WQO_06710 [ALU93066.1]
GH16
  WQO_09240 [ALU93524.1]
  WQO_02615 [ALU92345.1]
GH16+CBM13
  WQO_00460 [ALU91974.1]
GH18
  WQO_32695 [ALU97690.1]
  WQO_04915 [ALU92743.1]
  WQO_01380 [ALU92130.1]
  WQO_29330 [ALU97077.1]
  WQO_23150 [ALU95960.1]
GH18+CBM5
  WQO_05010 [ALU92759.1]
GH20
  WQO_12580 [ALU94108.1]
  WQO_02190 [ALU92271.1]
  WQO_28675 [ALU96958.1]
  WQO_22145 [ALU95779.1]
GH23
  WQO_15995 [ALU94707.1]
GH25
  WQO_11420 [ALU93906.1]
  WQO_01170 [ALU97886.1]
GH29
  WQO_28125 (fragment) [ALU96861.1]
GH30+CBM13
  WQO_00670 [ALU92008.1]
GH31
  WQO_04755 [ALU92714.1]
GH31+CBM51
  WQO_06080 [ALU92952.1]
GH35
  WQO_07800 [ALU93260.1]
GH38
  WQO_28465 [ALU96921.1]
GH43
  WQO_14395 [ALU94431.1]
GH55
  WQO_23500 [ALU96023.1]
GH64
  WQO_25745 [ALU96437.1]
  WQO_30650 [ALU97321.1]
GH65
  WQO_03505 [ALU92494.1]
GH65+CBM32
  WQO_23135 [ALU95957.1]
GH75
  WQO_29105 [ALU97037.1]
GH77
  WQO_11065 [ALU93846.1]
GH81
  WQO_19685 [ALU95340.1]
GH84+CBM32
  WQO_11075 [ALU93848.1]
GH99+CBM6
  WQO_10015 [ALU93662.1]
GH101+CBM22+CBM51
  WQO_25750 [ALU98293.1]
GH109
  WQO_03980 [ALU92576.1]
GH114
  WQO_00785 [ALU92026.1]
GH154
  WQO_31050 [ALU97393.1]
GH158+CBM32
  WQO_31400 [ALU97451.1]
GH171
  WQO_06265 [ALU92985.1]
GH178
  WQO_09375 [ALU93550.1]
GH184
  WQO_23575 [ALU96037.1]
  WQO_25740 [ALU96436.1]
GH193
  WQO_23370 [ALU95998.1]
GHnc
  WQO_00325 [ALU91952.1]
  WQO_32190 [ALU97596.1]
  WQO_06870 [ALU93094.1]
  WQO_30470 [ALU97288.1]
  WQO_22925 [ALU95921.1]
  WQO_07680 [ALU93242.1]
  WQO_01000 [ALU92062.1]
GHnc+CBM50
  WQO_13340 [ALU94245.1]
  WQO_31445 [ALU97460.1]
  WQO_13345 [ALU94246.1]
GT1
  WQO_03605 [ALU92512.1]
  WQO_28195 [ALU96872.1]
  WQO_33830 [ALU98432.1]
GT2
  WQO_19645 [ALU95333.1]
  WQO_12800 [ALU94146.1]
  WQO_12780 [ALU94144.1]
  WQO_02295 [ALU92291.1]
  WQO_10750 [ALU93789.1]
  WQO_10710 [ALU93781.1]
  WQO_27605 [ALU96769.1]
  WQO_22245 [ALU98242.1]
  WQO_12030 [ALU94013.1]
  WQO_04890 [ALU92738.1]
  WQO_24870 [ALU96270.1]
  WQO_13060 [ALU94191.1]
  WQO_22215 [ALU95792.1]
  WQO_01525 [ALU92156.1]
  WQO_17900 [ALU98171.1]
  WQO_12765 [ALU94141.1]
  WQO_23190 [ALU95967.1]
GT4
  WQO_27600 [ALU96768.1]
  WQO_08460 [ALU98007.1]
  WQO_09385 [ALU93552.1]
  WQO_05350 [ALU92824.1]
  WQO_32225 [ALU97602.1]
  WQO_15655 [ALU94650.1]
  WQO_06580 [ALU93041.1]
  WQO_02720 [ALU92366.1]
  WQO_10755 [ALU93790.1]
  WQO_27580 [ALU96764.1]
  WQO_03615 [ALU92514.1]
  WQO_26235 [ALU96521.1]
  WQO_32250 [ALU98383.1]
  WQO_12770 [ALU94142.1]
  WQO_06730 [ALU93070.1]
  WQO_31760 [ALU97519.1]
  WQO_23745 [ALU96070.1]
GT20
  WQO_19540 [ALU95315.1]
GT28
  WQO_29180 [ALU97050.1]
  WQO_08210 [ALU93338.1]
GT35
  WQO_25010 [ALU96296.1]
GT39
  WQO_13800 [ALU94332.1]
GT51
  WQO_22975 [ALU95929.1]
  WQO_17325 [ALU94932.1]
  WQO_12290 [ALU94059.1]
  WQO_19185 [ALU95255.1]
GT81
  WQO_19545 [ALU98196.1]
GT87
  WQO_09530 [ALU93578.1]
GT119
  WQO_08215 [ALU98003.1]
  WQO_10795 [ALU93797.1]
  WQO_17085 [ALU94889.1]
  WQO_24445 [ALU96191.1]
GT121
  WQO_32240 [ALU97605.1]
GTnc
  WQO_01740 [ALU92193.1]
  WQO_13000 [ALU94181.1]
  WQO_12775 [ALU94143.1]
  WQO_31870 [ALU97539.1]
  WQO_09230 [ALU93523.1]
  WQO_30745 [ALU97337.1]
PL8
  WQO_33115 [ALU97766.1]
PL14
  WQO_02195 [ALU92272.1]
PL31
  WQO_07655 [ALU93238.1]
PLnc
  WQO_15645 [ALU98128.1]
CE1
  WQO_29460 [ALU97099.1]
CE4
  WQO_24350 [ALU98278.1]
  WQO_31600 [ALU97489.1]
  WQO_18300 [ALU95100.1]
CE4+GT2
  WQO_12680 [ALU94127.1]
CE9
  WQO_15325 [ALU94593.1]
CE14
  WQO_23485 [ALU96021.1]
  WQO_03105 [ALU92431.1]
  WQO_22655 [ALU95872.1]
AA10
  WQO_00930 [ALU92050.1]
  WQO_12010 [ALU94010.1]
  WQO_06440 [ALU93016.1]
CBM2+GH18
  WQO_03160 [ALU92440.1]
  WQO_24720 [ALU96244.1]
CBM3+GHnc
  WQO_28670 [ALU96957.1]
CBM5+GH19
  WQO_18705 [ALU95170.1]
  WQO_18700 [ALU95169.1]
CBM6
  WQO_29845 [ALU97171.1]
  WQO_30965 [ALU97378.1]
  WQO_10020 [ALU93663.1]
CBM6+CBM13
  WQO_00465 [ALU91975.1]
CBM11+GH3
  WQO_25605 [ALU96410.1]
CBM12
  WQO_15300 [ALU94588.1]
  WQO_15295 [ALU94587.1]
CBM12+GH19
  WQO_31265 [ALU97430.1]
CBM13
  WQO_22995 [ALU95933.1]
  WQO_29775 [ALU97159.1]
  WQO_01095 [ALU92078.1]
  WQO_09820 [ALU98029.1]
CBM16+GH18
  WQO_26355 [ALU96544.1]
  WQO_22780 [ALU98249.1]
CBM32
  WQO_32700 [ALU97691.1]
CBM32+CBM32+CBM32+GH87
  WQO_01975 [ALU92235.1]
CBM32+CBM32+GH16
  WQO_01440 [ALU92141.1]
CBM32+GH55
  WQO_01445 [ALU92142.1]
CBM32+GH87
  WQO_32500 [ALU97653.1]
CBM35
  WQO_15335 [ALU94595.1]
  WQO_17795 [ALU95018.1]
  WQO_00550 [ALU91988.1]
CBM48+GH13
  WQO_25075 [ALU96309.1]
  WQO_24990 [ALU98286.1]
  WQO_28115 [ALU96859.1]
  WQO_28155 [ALU96865.1]
CBM50
  WQO_25160 [ALU96325.1]
  WQO_30810 [ALU97349.1]
CBM50+GHnc
  WQO_32480 [ALU97649.1]
CBM67+GH78
  WQO_32070 [ALU97574.1]
CBMnc
  WQO_02070 [ALU92252.1]
CBMnc+GH92
  WQO_27780 [ALU96799.1]